Organism: Roseateles aquatilis. Proteins placed by automatic annotation (unreviewed entries).

Member: 3-hydroxyisobutyrate dehydrogenase (EC 1.1.1.31). Genes: mmsB (CDN99_11425, A0A246JDW3)
  3-hydroxy-2-methylpropanoate + NAD(+) = 2-methyl-3-oxopropanoate + NADH + H(+) [RHEA:17681]

Pathway: L-valine degradation (amino-acid degradation) in Roseateles aquatilis.
